A KEGG organism pathway
Organism: Typha angustifolia (narrow-leaf cattail) (Eukaryotes > Plants > Monocots > Cattail family)
Derived from the reference map by orthology, which does not show that the pathway is active here.
Only part of this genome's gene assignments is listed here.

[Reaction sequence 1]
1. 5-(2-Hydroxyethyl)-4-methylthiazole => 4-Methyl-5-(2-phosphooxyethyl)thiazole. ATP + 5-(2-Hydroxyethyl)-4-methylthiazole <=> ADP + 4-Methyl-5-(2-phosphooxyethyl)thiazole (R04448, EC 2.7.1.50). Catalysed by hydroxyethylthiazole kinase: 140775096.
2. New starting compound: 4-Amino-5-hydroxymethyl-2-methylpyrimidine => 4-Amino-2-methyl-5-(phosphooxymethyl)pyrimidine. ATP + 4-Amino-5-hydroxymethyl-2-methylpyrimidine <=> ADP + 4-Amino-2-methyl-5-(phosphooxymethyl)pyrimidine (R03471, EC 2.7.1.49). Catalysed by hydroxymethylpyrimidine kinase / phosphomethylpyrimidine kinase / thiamine-phosphate diphosphorylase: 140780103.
3. 4-Amino-2-methyl-5-(phosphooxymethyl)pyrimidine => 4-Amino-5-hydroxymethyl-2-methylpyrimidine diphosphate. ATP + 4-Amino-2-methyl-5-(phosphooxymethyl)pyrimidine <=> ADP + 4-Amino-5-hydroxymethyl-2-methylpyrimidine diphosphate (R04509, EC 2.7.4.7). Catalysed by hydroxymethylpyrimidine kinase / phosphomethylpyrimidine kinase / thiamine-phosphate diphosphorylase: 140780103.
4. 4-Amino-5-hydroxymethyl-2-methylpyrimidine diphosphate + 4-Methyl-5-(2-phosphooxyethyl)thiazole => Thiamin monophosphate. 4-Amino-5-hydroxymethyl-2-methylpyrimidine diphosphate + 4-Methyl-5-(2-phosphooxyethyl)thiazole <=> Diphosphate + Thiamin monophosphate (R03223, EC 2.5.1.3). Catalysed by hydroxymethylpyrimidine kinase / phosphomethylpyrimidine kinase / thiamine-phosphate diphosphorylase: 140780103.

[Reaction sequence 2 (genes listed for only part of it)]
1. Glycine + NAD+ => ADP-5-ethyl-4-methylthiazole-2-carboxylate. Reaction R10685.
2. ADP-5-ethyl-4-methylthiazole-2-carboxylate => 2-(2-Carboxy-4-methylthiazol-5-yl)ethyl phosphate. Reaction R10711.
3. New starting compound: Aminoimidazole ribotide => 4-Amino-2-methyl-5-(phosphooxymethyl)pyrimidine. Aminoimidazole ribotide + S-Adenosyl-L-methionine <=> 4-Amino-2-methyl-5-(phosphooxymethyl)pyrimidine + 5'-Deoxyadenosine + L-Methionine + Formate + CO (R03472, EC 4.1.99.17). Catalysed by phosphomethylpyrimidine synthase: 140775734.
4. 4-Amino-2-methyl-5-(phosphooxymethyl)pyrimidine => 4-Amino-5-hydroxymethyl-2-methylpyrimidine diphosphate. Reaction R04509 (140780103), as in step 3 of reaction sequence 1.
5. 4-Amino-5-hydroxymethyl-2-methylpyrimidine diphosphate + 2-(2-Carboxy-4-methylthiazol-5-yl)ethyl phosphate => Thiamin monophosphate. 4-Amino-5-hydroxymethyl-2-methylpyrimidine diphosphate + 2-(2-Carboxy-4-methylthiazol-5-yl)ethyl phosphate <=> Thiamin monophosphate + Diphosphate + CO2 (R10712, EC 2.5.1.3). Catalysed by hydroxymethylpyrimidine kinase / phosphomethylpyrimidine kinase / thiamine-phosphate diphosphorylase: 140780103.
6. Thiamin monophosphate => Thiamine. Thiamin monophosphate + H2O <=> Thiamine + Orthophosphate (R02135, EC 3.1.3.100). Catalysed by ribosome biogenesis GTPase / thiamine phosphate phosphatase: 140766423; thiamine phosphate phosphatase / amino-HMP aminohydrolase: 140777568.
7. Thiamine => Thiamin diphosphate. ATP + Thiamine <=> AMP + Thiamin diphosphate (R00619, EC 2.7.6.2). Catalysed by thiamine pyrophosphokinase: 140766168.

[Further reactions]
Thiamin diphosphate => Thiamin monophosphate. Thiamin diphosphate + H2O <=> Thiamin monophosphate + Orthophosphate (R00615, EC 3.6.1.-). Catalysed by ribosome biogenesis GTPase / thiamine phosphate phosphatase: 140766423.
N-Formyl-4-amino-5-aminomethyl-2-methylpyrimidine => 4-Amino-5-aminomethyl-2-methylpyrimidine. N-Formyl-4-amino-5-aminomethyl-2-methylpyrimidine + H2O <=> 4-Amino-5-aminomethyl-2-methylpyrimidine + Formate (R11313, EC 3.5.1.-). Catalysed by formylaminopyrimidine deformylase / aminopyrimidine aminohydrolase: 140777628.
4-Amino-5-aminomethyl-2-methylpyrimidine => 4-Amino-5-hydroxymethyl-2-methylpyrimidine. 4-Amino-5-aminomethyl-2-methylpyrimidine + H2O <=> 4-Amino-5-hydroxymethyl-2-methylpyrimidine + Ammonia (R09993, EC 3.5.99.-). Catalysed by formylaminopyrimidine deformylase / aminopyrimidine aminohydrolase: 140777628; thiamine phosphate phosphatase / amino-HMP aminohydrolase: 140777568.
[Enzyme]-cysteine + L-Cysteine => [Enzyme]-S-sulfanylcysteine. [Enzyme]-cysteine + L-Cysteine <=> [Enzyme]-S-sulfanylcysteine + L-Alanine (R07460, EC 2.8.1.7). Catalysed by cysteine desulfurase: 140760958, 140778124.

Name of this pathway: Thiamine metabolism - Typha angustifolia (narrow-leaf cattail)
KEGG pathway tang00730
Class: Metabolism > Metabolism of cofactors and vitamins

[Modules complete in this genome]
Thiamine salvage pathway, HMP/HET => TMP (M00899)
